Lipoic acid metabolism - Massilia forsythiae
KEGG pathway mfy00785
Organism: Massilia forsythiae (Prokaryotes > Bacteria > Betaproteobacteria > Massilia)
Projected from a reference pathway through KEGG orthologs, so not all of it need apply to this organism.
Only part of this genome's gene assignments is listed here.
Class: Metabolism > Metabolism of cofactors and vitamins

Pyruvate oxidation, pyruvate => acetyl-CoA (module M00307, complete in this genome)
(1) Pyruvate + Thiamin diphosphate => 2-(alpha-Hydroxyethyl)thiamine diphosphate. Pyruvate + Thiamin diphosphate <=> 2-(alpha-Hydroxyethyl)thiamine diphosphate + CO2 (R00014, EC 1.2.4.1). Catalysed by pyruvate dehydrogenase E1 component: aceE (HH212_12880).
(2) 2-(alpha-Hydroxyethyl)thiamine diphosphate + Enzyme N6-(lipoyl)lysine <=> [Dihydrolipoyllysine-residue acetyltransferase] S-acetyldihydrolipoyllysine + Thiamin diphosphate (R03270, EC 1.2.4.1). Catalysed by pyruvate dehydrogenase E1 component: aceE.
(3) [Dihydrolipoyllysine-residue acetyltransferase] S-acetyldihydrolipoyllysine => Acetyl-CoA + Enzyme N6-(dihydrolipoyl)lysine. Acetyl-CoA + Enzyme N6-(dihydrolipoyl)lysine <=> CoA + [Dihydrolipoyllysine-residue acetyltransferase] S-acetyldihydrolipoyllysine (R02569, EC 2.3.1.12). Catalysed by pyruvate dehydrogenase E2 component (dihydrolipoyllysine-residue acetyltransferase): aceF (HH212_12885).
* Alternative to steps 1-3: Pyruvate => Acetyl-CoA. Pyruvate + CoA + NAD+ <=> Acetyl-CoA + CO2 + NADH + H+ (R00209, EC 1.2.1.104). Catalysed by pyruvate dehydrogenase E1 component: aceE; dihydrolipoyl dehydrogenase: HH212_08915, lpdA (HH212_12890), lpdA (HH212_15370), HH212_21105; pyruvate dehydrogenase E2 component (dihydrolipoyllysine-residue acetyltransferase): aceF.
(4) Enzyme N6-(dihydrolipoyl)lysine <=> Enzyme N6-(lipoyl)lysine. Enzyme N6-(dihydrolipoyl)lysine + NAD+ <=> Enzyme N6-(lipoyl)lysine + NADH + H+ (R07618, EC 1.8.1.4). Catalysed by dihydrolipoyl dehydrogenase: HH212_08915, lpdA, HH212_21105.

Lipoic acid biosynthesis, plants and bacteria, octanoyl-ACP => dihydrolipoyl-E2/H (module M00881, complete in this genome)
(1) Octanoyl-[acp] => [Lipoyl-carrier protein E2]-N6-octanoyl-L-lysine. Octanoyl-[acp] + Lipoyl-carrier protein E2 <=> [Lipoyl-carrier protein E2]-N6-octanoyl-L-lysine + Acyl-carrier protein (R12427, EC 2.3.1.181). Catalysed by lipoyl(octanoyl) transferase: lipB (HH212_08440).
(2) [Lipoyl-carrier protein E2]-N6-octanoyl-L-lysine => Enzyme N6-(dihydrolipoyl)lysine. [Lipoyl-carrier protein E2]-N6-octanoyl-L-lysine + [Fe-S] cluster scaffold protein carrying a [4Fe-4S]2+ cluster + 2 S-Adenosyl-L-methionine + 2 Reduced [2Fe-2S] ferredoxin + 8 H+ <=> Enzyme N6-(dihydrolipoyl)lysine + [Fe-S] cluster scaffold protein + 2 Hydrogen sulfide + 4 Fe2+ + 2 L-Methionine + 2 5'-Deoxyadenosine + 2 Oxidized [2Fe-2S] ferredoxin (R12423, EC 2.8.1.8). Catalysed by lipoyl synthase: lipA (HH212_08445).
(3) From the substrate of step 1: Octanoyl-[acp] => [Glycine cleavage system H]-N6-octanoyl-L-lysine. Octanoyl-[acp] + Glycine cleavage system H <=> [Glycine cleavage system H]-N6-octanoyl-L-lysine + Acyl-carrier protein (R12428, EC 2.3.1.181). Catalysed by lipoyl(octanoyl) transferase: lipB.
(4) [Glycine cleavage system H]-N6-octanoyl-L-lysine => Dihydrolipoylprotein. [Glycine cleavage system H]-N6-octanoyl-L-lysine + [Fe-S] cluster scaffold protein carrying a [4Fe-4S]2+ cluster + 2 S-Adenosyl-L-methionine + 2 Reduced [2Fe-2S] ferredoxin + 8 H+ <=> Dihydrolipoylprotein + [Fe-S] cluster scaffold protein + 2 Hydrogen sulfide + 4 Fe2+ + 2 L-Methionine + 2 5'-Deoxyadenosine + 2 Oxidized [2Fe-2S] ferredoxin (R12424, EC 2.8.1.8). Catalysed by lipoyl synthase: lipA.

Glycine cleavage system (module M00621, complete in this genome)
(1) Glycine + Lipoylprotein <=> [Protein]-S8-aminomethyldihydrolipoyllysine + CO2 (R03425, EC 1.4.4.2). Catalysed by glycine cleavage system P protein (glycine dehydrogenase): gcvP (HH212_18215).
(2) [Protein]-S8-aminomethyldihydrolipoyllysine + Tetrahydrofolate <=> Dihydrolipoylprotein + 5,10-Methylenetetrahydrofolate + Ammonia (R04125, EC 2.1.2.10). Catalysed by glycine cleavage system T protein (aminomethyltransferase): gcvT (HH212_18225).
(3) Dihydrolipoylprotein <=> Lipoylprotein. Dihydrolipoylprotein + NAD+ <=> Lipoylprotein + NADH + H+ (R03815, EC 1.8.1.4). Catalysed by dihydrolipoyl dehydrogenase: HH212_08915, lpdA, HH212_21105.
(4) From the substrate of step 2: Glycine + Tetrahydrofolate => Ammonia + 5,10-Methylenetetrahydrofolate. Glycine + Tetrahydrofolate + NAD+ <=> 5,10-Methylenetetrahydrofolate + Ammonia + CO2 + NADH + H+ (R01221, EC 1.4.1.27). Catalysed by glycine cleavage system P protein (glycine dehydrogenase): gcvP; dihydrolipoyl dehydrogenase: HH212_08915, lpdA, HH212_21105; glycine cleavage system T protein (aminomethyltransferase): gcvT; glycine cleavage system H protein: gcvH (HH212_18220).

Further reactions
* Links Enzyme N6-(dihydrolipoyl)lysine + 2-Methylpropanoyl-CoA and [Dihydrolipoyllysine-residue (2-methylpropanoyl)transferase] S-(2-methylpropanoyl)dihydrolipoyllysine. 2-Methylpropanoyl-CoA + Enzyme N6-(dihydrolipoyl)lysine <=> CoA + [Dihydrolipoyllysine-residue (2-methylpropanoyl)transferase] S-(2-methylpropanoyl)dihydrolipoyllysine (R02662, EC 2.3.1.168). Catalysed by 2-oxoisovalerate dehydrogenase E2 component (dihydrolipoyl transacylase): HH212_21110.
* Links Enzyme N6-(dihydrolipoyl)lysine + (S)-2-Methylbutanoyl-CoA and [Dihydrolipoyllysine-residue (2-methylpropanoyl)transferase] S-(2-methylbutanoyl)dihydrolipoyllysine. (S)-2-Methylbutanoyl-CoA + Enzyme N6-(dihydrolipoyl)lysine <=> CoA + [Dihydrolipoyllysine-residue (2-methylpropanoyl)transferase] S-(2-methylbutanoyl)dihydrolipoyllysine (R03174, EC 2.3.1.168). Catalysed by 2-oxoisovalerate dehydrogenase E2 component (dihydrolipoyl transacylase): HH212_21110.
* Links Enzyme N6-(dihydrolipoyl)lysine + 3-Methylbutanoyl-CoA and [Dihydrolipoyllysine-residue (2-methylpropanoyl)transferase] S-(3-methylbutanoyl)dihydrolipoyllysine. 3-Methylbutanoyl-CoA + Enzyme N6-(dihydrolipoyl)lysine <=> CoA + [Dihydrolipoyllysine-residue (2-methylpropanoyl)transferase] S-(3-methylbutanoyl)dihydrolipoyllysine (R04097, EC 2.3.1.168). Catalysed by 2-oxoisovalerate dehydrogenase E2 component (dihydrolipoyl transacylase): HH212_21110.
* 2-Oxoglutarate + Thiamin diphosphate => 3-Carboxy-1-hydroxypropyl-ThPP. 2-Oxoglutarate + Thiamin diphosphate <=> 3-Carboxy-1-hydroxypropyl-ThPP + CO2 (R00621, EC 1.2.4.2). Catalysed by 2-oxoglutarate dehydrogenase E1 component: HH212_15355.
* 3-Carboxy-1-hydroxypropyl-ThPP + Enzyme N6-(lipoyl)lysine <=> [Dihydrolipoyllysine-residue succinyltransferase] S-succinyldihydrolipoyllysine + Thiamin diphosphate (R03316, EC 1.2.4.2). Catalysed by 2-oxoglutarate dehydrogenase E1 component: HH212_15355.
* Links Thiamin diphosphate + 3-Methyl-2-oxobutanoic acid and 2-Methyl-1-hydroxypropyl-ThPP. 3-Methyl-2-oxobutanoic acid + Thiamin diphosphate <=> 2-Methyl-1-hydroxypropyl-ThPP + CO2 (R07599, EC 1.2.4.4). Catalysed by 2-oxoisovalerate dehydrogenase E1 component subunit alpha: HH212_21120; 2-oxoisovalerate dehydrogenase E1 component subunit beta: HH212_21115.
* Links 2-Methyl-1-hydroxypropyl-ThPP + Enzyme N6-(lipoyl)lysine and Thiamin diphosphate + [Dihydrolipoyllysine-residue (2-methylpropanoyl)transferase] S-(2-methylpropanoyl)dihydrolipoyllysine. 2-Methyl-1-hydroxypropyl-ThPP + Enzyme N6-(lipoyl)lysine <=> [Dihydrolipoyllysine-residue (2-methylpropanoyl)transferase] S-(2-methylpropanoyl)dihydrolipoyllysine + Thiamin diphosphate (R07600, EC 1.2.4.4). Catalysed by 2-oxoisovalerate dehydrogenase E1 component subunit alpha: HH212_21120; 2-oxoisovalerate dehydrogenase E1 component subunit beta: HH212_21115.
* Links Thiamin diphosphate + 4-Methyl-2-oxopentanoate and 3-Methyl-1-hydroxybutyl-ThPP. 4-Methyl-2-oxopentanoate + Thiamin diphosphate <=> 3-Methyl-1-hydroxybutyl-ThPP + CO2 (R07601, EC 1.2.4.4). Catalysed by 2-oxoisovalerate dehydrogenase E1 component subunit alpha: HH212_21120; 2-oxoisovalerate dehydrogenase E1 component subunit beta: HH212_21115.
* Links 3-Methyl-1-hydroxybutyl-ThPP + Enzyme N6-(lipoyl)lysine and Thiamin diphosphate + [Dihydrolipoyllysine-residue (2-methylpropanoyl)transferase] S-(3-methylbutanoyl)dihydrolipoyllysine. 3-Methyl-1-hydroxybutyl-ThPP + Enzyme N6-(lipoyl)lysine <=> [Dihydrolipoyllysine-residue (2-methylpropanoyl)transferase] S-(3-methylbutanoyl)dihydrolipoyllysine + Thiamin diphosphate (R07602, EC 1.2.4.4). Catalysed by 2-oxoisovalerate dehydrogenase E1 component subunit alpha: HH212_21120; 2-oxoisovalerate dehydrogenase E1 component subunit beta: HH212_21115.
* Links Thiamin diphosphate + (S)-3-Methyl-2-oxopentanoic acid and 2-Methyl-1-hydroxybutyl-ThPP. (S)-3-Methyl-2-oxopentanoic acid + Thiamin diphosphate <=> 2-Methyl-1-hydroxybutyl-ThPP + CO2 (R07603, EC 1.2.4.4). Catalysed by 2-oxoisovalerate dehydrogenase E1 component subunit alpha: HH212_21120; 2-oxoisovalerate dehydrogenase E1 component subunit beta: HH212_21115.
* Links 2-Methyl-1-hydroxybutyl-ThPP + Enzyme N6-(lipoyl)lysine and Thiamin diphosphate + [Dihydrolipoyllysine-residue (2-methylpropanoyl)transferase] S-(2-methylbutanoyl)dihydrolipoyllysine. 2-Methyl-1-hydroxybutyl-ThPP + Enzyme N6-(lipoyl)lysine <=> [Dihydrolipoyllysine-residue (2-methylpropanoyl)transferase] S-(2-methylbutanoyl)dihydrolipoyllysine + Thiamin diphosphate (R07604, EC 1.2.4.4). Catalysed by 2-oxoisovalerate dehydrogenase E1 component subunit alpha: HH212_21120; 2-oxoisovalerate dehydrogenase E1 component subunit beta: HH212_21115.
* [Dihydrolipoyllysine-residue succinyltransferase] S-glutaryldihydrolipoyllysine => Enzyme N6-(dihydrolipoyl)lysine + Glutaryl-CoA. Glutaryl-CoA + Enzyme N6-(dihydrolipoyl)lysine <=> CoA + [Dihydrolipoyllysine-residue succinyltransferase] S-glutaryldihydrolipoyllysine (R02571, EC 2.3.1.61). Catalysed by 2-oxoglutarate dehydrogenase E2 component (dihydrolipoamide succinyltransferase): odhB (HH212_15360).
* [Dihydrolipoyllysine-residue succinyltransferase] S-succinyldihydrolipoyllysine => Succinyl-CoA + Enzyme N6-(dihydrolipoyl)lysine. Succinyl-CoA + Enzyme N6-(dihydrolipoyl)lysine <=> CoA + [Dihydrolipoyllysine-residue succinyltransferase] S-succinyldihydrolipoyllysine (R02570, EC 2.3.1.61). Catalysed by 2-oxoglutarate dehydrogenase E2 component (dihydrolipoamide succinyltransferase): odhB.

Modules complete in this genome
* Glycine cleavage system (M00621)
* Pyruvate oxidation, pyruvate => acetyl-CoA (M00307)
* Lipoic acid biosynthesis, plants and bacteria, octanoyl-ACP => dihydrolipoyl-E2/H (M00881)
